Organism: Zea mays
Source: MapMan bin assignment (MapMan store resource 537)

Acetyl-CoA C-acyltransferase (4):
- LOC100274017 (acetyl-CoA acetyltransferase, cytosolic 2)
- LOC100282283 (acetyl-CoA acetyltransferase, cytosolic 1)
- LOC101202696 (acetyl-CoA acetyltransferase, cytosolic 1)
- LOC103640265 (acetyl-CoA acetyltransferase, cytosolic 1)

3-hydroxy-3-methylglutaryl-CoA synthase (3):
LOC103647599 LOC100384769 LOC100272824

3-hydroxy-3-methylglutaryl-CoA reductase (5):
- LOC103627645 (3-hydroxy-3-methylglutaryl-coenzyme A reductase 1)
- LOC100383280 (uncharacterized LOC100383280)
- LOC100274191 (uncharacterized LOC100274191)
- LOC100191922 (3-hydroxy-3-methylglutaryl-coenzyme A reductase 2)
- LOC100280335 (3-hydroxy-3-methylglutaryl-coenzyme A reductase)

Kinase (2):
LOC100279817 LOC100384063

Phosphomevalonate kinase (1):
- LOC100282968 (phosphomevalonate kinase)

Diphosphate decarboxylase (3):
- LOC100282878 (Diphosphomevalonate decarboxylase MVD2)
- LOC103645978 (diphosphomevalonate decarboxylase 2)
- LOC103643980 (diphosphomevalonate decarboxylase MVD2, peroxisomal)

Isopentenyl diphosphate isomerase (3):
LOC100502421 LOC103630362 LOC541901

MapMan bin: Secondary metabolism > terpenoids > mevalonate pathway
Identifier: 9.1.1
Parent bin: Secondary metabolism > terpenoids
Child terms with annotated genes: Secondary metabolism > terpenoids > mevalonate pathway > acetyl-CoA C-acyltransferase (4); Secondary metabolism > terpenoids > mevalonate pathway > 3-hydroxy-3-methylglutaryl-CoA synthase (3); Secondary metabolism > terpenoids > mevalonate pathway > 3-hydroxy-3-methylglutaryl-CoA reductase (5); Secondary metabolism > terpenoids > mevalonate pathway > mevalonate kinase (2); Secondary metabolism > terpenoids > mevalonate pathway > phosphomevalonate kinase (1); Secondary metabolism > terpenoids > mevalonate pathway > mevalonate diphosphate decarboxylase (3); Secondary metabolism > terpenoids > mevalonate pathway > isopentenyl diphosphate isomerase (3)
